# Procyclidine M1 Antispasmodic Action Pathway (SMP0126398)

Organism: Homo sapiens
Category: Metabolite Pathway / Drug Action

## Description
Procyclidine is an antispasmodic drug used to treat parkinsonism of various types and in the treatment of extrapyramidal symptoms. A muscarinic antagonist that crosses the blood-brain barrier and is used in the treatment of drug-induced extrapyramidal disorders and in parkinsonism. Procyclidine has an atropine-like action on parasympathetic-innervated peripheral structures including smooth muscle. Its antispasmodic effects are thought to be related to the blockage of central cholinergic receptors M1, M2 and M4. It is used to treat symptomatic Parkinsonism and extrapyramidal dysfunction caused by antipsychotic agents. The mechanism of action is unknown. It is thought that Procyclidine acts by blocking central cholinergic receptors, and thus balancing cholinergic and dopaminergic activity in the basal ganglia. Many of its effects are due to its pharmacologic similarities with atropine. Procyclidine exerts an antispasmodic effect on smooth muscle, and may produce mydriasis and reduction in salivation. By blocking the M1 receptor, the action of acetylcholine is blocked. Procyclidine is administered as an oral tablet. Possible side effects of using procyclidine may include flushing, pupil dilation, blurred vision, and dry mouth.

## Proteins
Inositol 1,4,5-trisphosphate receptor type 1 (ITPR1, Q14643); Protein kinase C alpha type (PRKCA, P17252); Voltage-dependent P/Q-type calcium channel subunit alpha-1A (CACNA1A, O00555); Voltage-dependent L-type calcium channel subunit beta-1 (CACNB1, Q02641); Voltage-dependent calcium channel subunit alpha-2/delta-2 (CACNA2D2, Q9NY47); Myosin light chain kinase, smooth muscle (MYLK, Q15746); Muscarinic acetylcholine receptor M1 (CHRM1, P11229); Myosin light chain 3 (MYL3, P08590); Voltage-dependent N-type calcium channel subunit alpha-1B (CACNA1B, Q00975); Voltage-dependent L-type calcium channel subunit beta-4 (CACNB4, O00305); Vesicular acetylcholine transporter (SLC18A3, Q16572); High affinity choline transporter 1 (SLC5A7, Q9GZV3); Choline O-acetyltransferase (CHAT, P28329); Acetylcholinesterase (ACHE, P22303); Calmodulin-1 (CALM1, P0DP23); Phospholipase; Calmodulin; Kinase

## Genes in the diagram
GNAQ, PLCB1, PPP1CB

## Compounds and other labels in the diagram
Acetic acid; Acetyl-CoA; Acetylcholine ; Activation; Calcium; Choline; Coenzyme A; diacylglycerol; Inhibition; Inositol 1,4,5-trisphosphate; Magnesium; Manganese; Phosphatidylinositol 4,5-bisphosphate; Procyclidine; Protein; Water

## Reactions among these elements
1. Acetylcholine  => Choline; catalysed by Acetylcholinesterase (ACHE), Choline O-acetyltransferase (CHAT)

## References
PMID 29126136, PMID 1339386, PMID 12756141, PMID 1337937, PMID 11239002, PMID 2263619, PMID 8299725, PMID 1321501, PMID 15164053, PMID 9030575, PMID 9880589, PMID 10766861, PMID 10762351